EMBL GEMs Micromonospora pattaloongensis DSM 45245, a genome-scale metabolic model of Micromonospora pattaloongensis DSM 45245: subsystems with one or two reactions
The model file names no subsystems; reactions are grouped by the subsystem or pathway that their identifiers have in BiGG, VMH, KEGG or MetaCyc, so a group may be only a fragment of its pathway.

Benzoate degradation
1. 3-oxoadipyl-CoA thiolase (3OXCOAT), EC 2.3.1.174
   CoA + 3-Oxoadipyl-CoA => Acetyl-CoA + Succinyl-CoA  (cytosol)
   Genes: WP_091554080.1 or WP_091555181.1

Urea cycle and metabolism of amino groups
1. 4-Aminobutyraldehyde:NAD+ oxidoreductase (4ABUTD), EC 1.2.1.3
   4-Aminobutanal + H2O + NADP+ => 4-Aminobutanoate + 2 H+ + NADPH  (cytosol)
   Genes: WP_091555090.1

Aminosugars metabolism
1. Phosphoacetylglucosamine mutase (ACGAMPM), EC 5.4.2.3
   N-Acetyl-D-glucosamine 6-phosphate <=> N-Acetyl-D-glucosamine 1-phosphate  (cytosol)
   Genes: WP_091555351.1

Vitamins & Cofactor Biosynthesis
1. [acyl-carrier-protein] phosphodiesterase (ACPpds), EC 3.1.4.14
   Acyl carrier protein + H2O => Apoprotein + H+ + Pantetheine 4'-phosphate  (cytosol)
   Genes: WP_091555864.1

Nucleotides
1. Adenylate kinase (d form) (ADKd)
   DAMP + DATP <=> 2 DADP  (cytosol)
   Genes: WP_091555395.1
2. Sulfate adenylyltransferase (SADT), EC 2.7.7.4
   ATP + H+ + Sulfate => Adenosine 5'-phosphosulfate + Diphosphate  (cytosol)
   Genes: WP_091550676.1 and WP_091550679.1

Purine synthesis
1. Adenosine kinase (ADNK3)
   Adenosine + GTP => AMP + GDP + H+  (cytosol)
   Genes: WP_091557077.1
2. Adenosine kinase (ADNK4)
   Adenosine + DGTP => AMP + DGDP + H+  (cytosol)
   Genes: WP_091557077.1

Transport of unknown mechanism
1. Acetamide transport, extracellular (ADtr)
   Acetamide [extracellular space] <=> Acetamide [cytosol]

Thiamine metabolism
1. 4 amino 5 hydroxymethyl 2 methylpyrimidine synthetase (AHMMPS)
   5-amino-1-(5-phospho-D-ribosyl)imidazole + 2 H+ => 4-Amino-5-hydroxymethyl-2-methylpyrimidine + Glycolaldehyde + Phosphate  (cytosol)
   Genes: WP_091555362.1

Coenzymes and prosthetic groups
1. 4 amino 5 hydroxymethyl 2 methylpyrimidine synthetase (AHMMPS_1)
   5-amino-1-(5-phospho-D-ribosyl)imidazole + H2O => 4-Amino-5-hydroxymethyl-2-methylpyrimidine + Glycolaldehyde + 0.5 O2 + Phosphate  (cytosol)
   Genes: WP_091555362.1

IMP Biosynthesis
1. Phosphoribosylaminoimidazole carboxylase (AIRCr), EC 4.1.1.21
   5-amino-1-(5-phospho-D-ribosyl)imidazole + CO2 <=> 5-amino-1-(5-phospho-D-ribosyl)imidazole-4-carboxylate + H+  (cytosol)
   Genes: (WP_091555050.1 and WP_091555146.1) or (WP_091555144.1 and WP_091555146.1)

Stickland Reaction
1. D-alanine transaminase (ALATA_D), EC 2.6.1.21
   2-Oxoglutarate + D-Alanine <=> D-Glutamate + Pyruvate  (cytosol)

Glycerolipid metabolism
1. Alcohol dehydrogenase  glycerol  NADP (ALCD19y), EC 1.1.1.72
   D-Glyceraldehyde + H+ + NADPH => Glycerol + NADP+  (cytosol)
   Genes: WP_091550122.1 or WP_091556612.1 or WP_091560785.1
2. D-Glyceraldehyde dehydrogenase (GLYALDDr), EC 1.2.1.3
   D-Glyceraldehyde + H2O + NAD+ => (R)-Glycerate + 2 H+ + NADH  (cytosol)
   Genes: WP_091552364.1 or WP_091555090.1

Other Amino Acid Metabolism
1. Amidase (AMID4), EC 3.5.1.4
   H2O + Acetamide => Acetate + Ammonium  (cytosol)
   Genes: WP_091555164.1
2. Choline dehydrogenase (CHOLD), EC 1.1.1.1
   Choline + NAD+ => Betaine aldehyde + H+ + NADH  (cytosol)
   Genes: WP_091556064.1

Ubiquinone Biosynthesis
1. S-adenosylmethione:2-demthylmenaquinone methyltransferase (menaquinone 8) (AMMQT8)
   2-Demethylmenaquinone 8 + S-Adenosyl-L-methionine + H+ => S-Adenosyl-L-homocysteine + Menaquinol 8  (cytosol)
   Genes: WP_091561165.1

Glycine, serine and threonine metabolism
1. Betaine-aldehyde dehydrogenase (BETALDHx), EC 1.2.1.8
   Betaine aldehyde + H2O + NAD+ => Glycine betaine + 2 H+ + NADH  (cytosol)
   Genes: WP_091556733.1 or WP_091560950.1
2. Glycine-cleavage complex (GCCa), EC 1.4.4.2
   Glycine + H+ + Lipoylprotein => CO2 + S Aminomethyldihydrolipoylprotein  (cytosol)
   Genes: WP_091556356.1

Alternate Carbon and Nitrogen source, Amines and Polyamines Metabolism
1. Betaine-aldehyde dehydrogenase (BETALDHy), EC 1.2.1.8
   Betaine aldehyde + H2O + NADP+ => Glycine betaine + 2 H+ + NADPH  (cytosol)
   Genes: WP_091560950.1

Butanoate metabolism
1. R R  butanediol dehydrogenase (BTDD_RR), EC 1.1.1.4
   NAD+ + R R 2 3 Butanediol <=> H+ + NADH + R Acetoin  (cytosol)
   Genes: WP_091562751.1
2. HCO3 equilibration reaction (HCO3E), EC 4.2.1.1
   CO2 + H2O <=> H+ + Bicarbonate  (cytosol)
   Genes: WP_091561902.1 (can also be spontaneous)

cyanophycin metabolism
1. Cyanophycinase (CYPHYC)
   2 H2O + Cyanophycin (multi-Larginyl-poli [L--aspartic acid]) polimer (n+2) => L-Arginine + L-Aspartate + Cyanophycin (multi-Larginyl-poli [L--aspartic acid]) polimer (n)  (cytosol)
   Genes: WP_091560211.1
2. Cyanophycin sinthetase (CYPHYS)
   L-Arginine + L-Aspartate + 2 ATP + Cyanophycin (multi-Larginyl-poli [L--aspartic acid]) polimer (n) => 2 ADP + 2 H+ + 2 Phosphate + Cyanophycin (multi-Larginyl-poli [L--aspartic acid]) polimer (n+2)  (cytosol)
   Genes: WP_091560215.1

Fatty Acid Metabolism
1. Stearoyl CoA desaturase  n C180CoA   n C181CoA (DESAT18), EC 1.14.19.1
   H+ + NADPH + O2 + Stearoyl-CoA (n-C18:0CoA) => 2 H2O + NADP+ + Octadecenoyl-CoA (n-C18:1CoA)  (cytosol)
   Genes: WP_091560697.1
2. Fatty acid synthase  n C140 (FAS140), EC 2.3.1.85
   Dodecanoate (n-C12:0) + 3 H+ + Malonyl-CoA + 2 NADPH => CO2 + CoA + H2O + 2 NADP+ + Tetradecanoate (n-C14:0)  (cytosol)
   Genes: WP_091561943.1

Folate biosynthesis
1. Dihydroneopterin aldolase (DHNPA_1)
   Dihydroneopterin => Glycolaldehyde + 2 Amino 4 hydroxy 6 hydroxymethyl 7 8 dihydropteridine  (cytosol)

UTP/CTP de novo Synthesis
1. DHORD3, EC 1.3.3.1
   (S)-Dihydroorotate + Menaquinone 6 <=> Orotate + Menaquinol 6  (cytosol)
   Genes: WP_091560914.1

Phenylacetyl-CoA pathway
1. 1,2-Dihydroxy-1,2-dihydrophenylacetyl-CoA Hydratase/Isomerase/Ketothiolase complex (DHPACCOAHIT)
   CoA + 2 H2O + 1,2-Dihydroxy-1,2-dihydrophenylacetyl-CoA => (3S)-3-Hydroxyadipyl-CoA + Acetyl-CoA + H+ + H2  (cytosol)
   Genes: WP_091550883.1 and WP_091554080.1 and WP_091556015.1

Riboflavin metabolism
1. GTP cyclohydrolase II (GTPCII)
   GTP + 3 H2O => Formate + 2 H+ + Diphosphate + 2 5 Diamino 6 hydroxy 4 5 phosphoribosylamino pyrimidine  (cytosol)
   Genes: WP_091552962.1 or WP_091560536.1
2. Diaminohydroxyphosphoribosylaminopyrimidine deaminase (DHPPDA)
   H+ + H2O + 2 5 Diamino 6 hydroxy 4 5 phosphoribosylamino pyrimidine => 5-Amino-6-(5'-phosphoribosylamino)uracil + Ammonium  (cytosol)
   Genes: WP_091560543.1

Cellulose Metabolism
1. Endoglucanase (beta-1,4 glc) (extracellular) (EGLUCe)
   124 H2O + Celluose (n=500 repeating units, beta-1,4 glc) => 125 Cellulose (n=4 repeating units)  (extracellular space)
   Genes: WP_091561861.1

Iron uptake and metabolism
1. Flavodoxin reductase (NADPH) (FLDR2)
   2 Flavodoxin semi oxidized + NADPH => 2 Flavodoxin reduced + H+ + NADP+  (cytosol)

Energy Metabolism
1. Flavodoxin : nadp reductase (FLNDPR2r)
   2 Flavodoxin reduced + H+ + NADH + 2 NADP+ <=> 2 Flavodoxin semi oxidized + NAD+ + 2 NADPH  (cytosol)

Respiratory chain
1. FRDO, EC 1.18.1.2
   NADP+ + Reduced ferredoxin <=> H+ + NADPH + Oxidized ferredoxin  (cytosol)
   Genes: WP_091550893.1 and WP_091550896.1

One carbon pool by folate
1. Glycine cleavage complex (GCCb), EC 2.1.2.10
   5,6,7,8-Tetrahydrofolate + S Aminomethyldihydrolipoylprotein => 5,10-Methylenetetrahydrofolate + Ammonium + Dihydrolipolprotein  (cytosol)
   Genes: WP_091557030.1

Glyoxylate and dicarboxylate metabolism
1. Glycolate oxidase (GLYCTO1), EC 1.1.3.15
   Glycolate + O2 => Glyoxylate + Hydrogen peroxide  (cytosol)
   Genes: WP_091551065.1 or (WP_091554863.1 and WP_091554865.1 and WP_091554867.1)
2. Glyoxylate oxidase (GLXO1)
   Glyoxylate + H2O + NAD+ => 2 H+ + NADH + Oxalate  (cytosol)
   Genes: WP_091552364.1 or WP_091555090.1

Calvin cycle/Pentose phosphate pathway
1. Glyoxalase I; Ni-dependent (GLYOX_1), EC 4.4.1.5
   (R)-S-Lactoylglutathione <=> Reduced glutathione + Methylglyoxal  (cytosol)
   Genes: WP_091552880.1

Terpenoid backbone biosynthesis
1. Hydroxymethylglutaryl-CoA lyase (HMGL), EC 4.1.3.4
   Hydroxymethylglutaryl CoA => Acetoacetate + Acetyl-CoA  (cytosol)
   Genes: WP_091551920.1

Channel-type facilitator
1. Potassium transport out via proton antiport (Kt3r)
   Potassium [cytosol] + H+ [extracellular space] => H+ [cytosol] + Potassium [extracellular space]
   Genes: WP_091552057.1 or WP_091553883.1 or WP_091553895.1 or WP_091553899.1 or WP_091553902.1

Laminarine Metabolism
1. Laminaribiase (LMN2)
   H2O + Laminaribiose => 2 D-Glucose  (cytosol)
   Genes: WP_091562931.1
2. Laminarinase (extracellular) (LMNe)
   14 H2O + Laminarin (n=30 repeat units, beta -1,3 glc) => 15 Laminaribiose  (extracellular space)
   Genes: WP_091550303.1

Inositol phosphate metabolism
1. Myo Inositol 1 phosphate synthase (MI1PS), EC 5.5.1.4
   D-Glucose 6-phosphate => 1D-myo-Inositol 1-phosphate  (cytosol)
   Genes: WP_091551835.1 or WP_091559826.1

1 2 Propanediol Catabolism
1. Methylmalonate-semialdehyde dehydrogenase (propanol) (MMSAD2), EC 1.2.1.87
   CoA + NAD+ + Propanal <=> H+ + NADH + Propanoyl-CoA  (cytosol)
   Genes: WP_091558023.1

Inositol Metabolism
1. Methylmalonate-semialdehyde dehydrogenase (malonic semialdehyde) (MMSAD3), EC 1.2.1.27
   CoA + Malonate semialdehyde + NAD+ => Acetyl-CoA + CO2 + NADH  (cytosol)
   Genes: WP_091558023.1

Sugar Metabolism
1. MOTS
   Maltoheptaose => Maltooligosyltrehalose  (cytosol)
   Genes: WP_091562799.1
2. MOTH
   H2O + Maltooligosyltrehalose => Maltopentaose + Trehalose  (cytosol)
   Genes: WP_091562804.1

Nicotinate and nicotinamide metabolism
1. NAPRTase (NAPRT), EC 2.4.2.11
   H+ + Nicotinate + 5-Phospho-alpha-D-ribose 1-diphosphate => Nicotinate D-ribonucleotide + Diphosphate  (cytosol)
   Genes: WP_091550101.1

Purine metabolism
1. Nucleoside diphosphate kinase  ATPIDP (NDPK9), EC 2.7.4.6
   ATP + IDP => ADP + ITP  (cytosol)
   Genes: WP_091559796.1

Other
1. Ammomnium proton dissociation (NH3c)
   H+ + Ammonia <=> Ammonium  (cytosol)
   Genes: none (spontaneous)

Biomass and maintenance functions
1. Nucleoside-triphosphatase (ATP) (NTP1), EC 3.6.4.9
   ATP + H2O => ADP + H+ + Phosphate  (cytosol)
   Genes: WP_091550284.1 or WP_091552047.1 or WP_091556501.1
2. ATP maintenance requirement (ATPM), EC 3.6.1.15, 3.6.1.3, 3.6.1.5
   ATP + H2O => ADP + H+ + Phosphate  (cytosol)
   Genes: none (spontaneous)

Aromatic Acid Breakdown
1. Phenylacetic acid transport via outer membrane porin (PACt1)
   Phenylacetic acid [extracellular space] <=> Phenylacetic acid [periplasm]
   Genes: WP_091550830.1 or WP_091556856.1

Gluconeogenesis
1. Pyruvate dehydrogenase (lipoamide) (PDHa), EC 1.2.4.1
   H+ + Pyruvate + Lipoamide => CO2 + S-Acetyldihydrolipoamide  (cytosol)
   Genes: WP_091552031.1 and WP_091555987.1
2. Pyruvate dehydrogenase (dihydrolipoamide) reversible (PDHbr), EC 2.3.1.12
   CoA + S-Acetyldihydrolipoamide <=> Acetyl-CoA + Dihydrolipoamide  (cytosol)

Phenylalanine metabolism
1. Phenylacetyl-CoA oxygenase/reductase (PHACOAOR)
   H2 + O2 + Phenylacetyl-CoA => 1,2-Dihydroxy-1,2-dihydrophenylacetyl-CoA  (cytosol)
   Genes: WP_091561172.1 and WP_091561175.1 and WP_091561178.1 and WP_091561181.1 and WP_091561183.1

Respiration
1. Polyphosphate kinase (PPK2r)
   ATP + Diphosphate => ADP + Inorganic triphosphate  (cytosol)
   Genes: WP_091552444.1 or WP_091554398.1
2. Polyphosphate kinase (PPKr)
   ATP + Phosphate => ADP + Diphosphate  (cytosol)
   Genes: WP_091552444.1

CoA Biosynthesis
1. 4'-Phosphopantothenate:L-cysteine ligase (PPNCL3), EC 6.3.2.5
   D-4'-Phosphopantothenate + ATP + L-Cysteine => N-((R)-4-Phosphopantothenoyl)-L-cysteine + AMP + H+ + Diphosphate  (cytosol)
   Genes: WP_091560570.1

Vitamin B6 metabolism
1. Pyridoxine oxidase (PYDXNO), EC 1.4.3.5
   O2 + Pyridoxine => Hydrogen peroxide + Pyridoxal  (cytosol)
   Genes: WP_091561591.1

Pyridoxine Metabolism
1. Pyridoxal oxidase (PYDXO), EC 1.4.3.5
   2 Hydrogen peroxide + Pyridoxamine => 2 H2O + Ammonium + 0.5 O2 + Pyridoxal  (cytosol)
   Genes: WP_091561591.1

Raffinose Metabolism
1. Raffinose hydrolyzing enzyme (RAFH), EC 3.2.1.26
   H2O + Raffinose => D-Fructose + Melibiose  (cytosol)

Alternate Carbon source
1. Raffinose hydrolase (RAFHpp), EC 3.2.1.26
   H2O + Raffinose => D-Fructose + Melibiose  (periplasm)

Secondary transporters
1. D sorbitol transport in via proton symport (SBTt2)
   H+ [extracellular space] + D-Sorbitol [extracellular space] => H+ [cytosol] + D-Sorbitol [cytosol]

Cofactor Metabolism
1. SHCHF2
   Fe2+ + Sirohydrochlorin 2 => 2 H+ + Siroheme  (cytosol)
   Genes: WP_091562128.1

Oxidoreduction of electron transfer metabolites
1. Succinyl-coA reductase (NADPH) (SSCOARy), EC 1.2.1.76
   H+ + NADPH + Succinyl-CoA <=> CoA + NADP+ + Succinic semialdehyde  (cytosol)
   Genes: WP_091560122.1

Lipopolysaccharide biosynthesis
1. DTDP-4-dehydrorhamnose reductase (TDPDRRr), EC 1.1.1.133
   DTDP-L-rhamnose + NADP+ <=> DTDP-4-dehydro-6-deoxy-L-mannose + H+ + NADPH  (cytosol)
   Genes: WP_091560671.1

Cofactor and Prosthetic Group Metabolism
1. Hydrogen peroxide reductase (thioredoxin) (THIORDXi), EC 1.11.1.16
   Hydrogen peroxide + Reduced thioredoxin => 2 H2O + Oxidized thioredoxin  (cytosol)
   Genes: (WP_091550052.1 and WP_091550824.1) or (WP_091550052.1 and WP_091551858.1) or (WP_091550052.1 and WP_091554716.1)

Tryptophan metabolism
1. Tryptophan transaminase (TRPTA), EC 2.6.1.27
   2-Oxoglutarate + L-Tryptophan <=> L-Glutamate + Indolepyruvate  (cytosol)
   Genes: WP_091551866.1 or WP_091555224.1 or WP_091555281.1 or WP_091557508.1

Aminosugar metabolism
1. UDP-N-acetyl-D-glucosamine 2-epimerase (Hydrolysis) (UAG2EMA), EC 5.1.3.7
   H2O + UDP-N-acetyl-D-glucosamine => N-Acetyl-D-mannosamine + H+ + UDP  (cytosol)
   Genes: WP_091554880.1 or WP_091561462.1